One subsystem of AGORA2 Staphylococcus epidermidis NIHLM039, a genome-scale metabolic model of Staphylococcus epidermidis NIHLM039, version 2.01: 31 reactions and 53 genes.

- Ethanol + NAD+ <=> Acetaldehyde + H+ + NADH in the cytosol. alcohol dehydrogenase (ethanol) (EC 1.1.1.1, 1.1.1.71), encoded by (HMPREF9985_RS05125 or WP_001832329.1 or HMPREF9985_RS04540) or (HMPREF9985_RS04540 or WP_001832329.1 or HMPREF9985_RS05125). Rhea 25293; KEGG R00754; MetaNetX MNXR95725.
- Acetaldehyde + H2O + NAD+ => Acetate + 2 H+ + NADH in the cytosol. Aldehyde Dehydrogenase (Acetaldehyde, NAD) (EC 1.2.1.3, 1.2.1.5), encoded by WP_002498979.1 or EQW00_RS04705 or WP_002470182.1 or HMPREF9985_RS10180 or WP_002456688.1 or HMPREF9985_RS10850. Rhea 25297; KEGG R00710; MetaNetX MNXR95749.
- Acetate + ATP + CoA => Acetyl-CoA + AMP + Diphosphate in the cytosol. Acetyl Coenzyme A Synthetase (EC 6.2.1.1), no gene assigned. Rhea 23179; KEGG R00235; MetaNetX MNXR95413.
- S-Acetyldihydrolipoamide + CoA <=> Acetyl-CoA + dihydrolipoamide in the cytosol. pyruvate dehydrogenase (dihydrolipoamide) reversible (EC 2.3.1.12), encoded by HMPREF9985_RS06460 or HMPREF9985_RS01575. MetaNetX MNXR55828.
- dihydrolipoamide + NAD+ => H+ + lipoamide + NADH in the cytosol. pyruvate dehydrogenase (dihydrolipoamide dehydrogenase) (EC 1.8.1.4), encoded by HMPREF9985_RS08390 or WP_002470581.1 or HMPREF9985_RS06465 or HMPREF9985_RS01560 or HMPREF9985_RS04490. MetaNetX MNXR55548.
- Acetaldehyde + Thiamine diphosphate <=> Hydroxy ethyl Thiamin diphosphate in the cytosol. Thiamin diphosphate carboxylase, encoded by (HMPREF9985_RS01900 or EQW00_RS01655) or (HMPREF9985_RS01900 or EQW00_RS01655). MetaNetX MNXR73687.
- D-Glyceraldehyde + H2O + NAD+ => D-glycerate + 2 H+ + NADH in the cytosol. aldehyde dehydrogenase D glyceraldehyde NAD, encoded by WP_002498979.1 or EQW00_RS04705 or WP_002470182.1 or HMPREF9985_RS10180 or HMPREF9985_RS10850 or WP_002456688.1.
- D-Glycerate 2-phosphate <=> H2O + Phosphoenolpyruvate in the cytosol. Enolase (EC 4.2.1.11), encoded by 979209.3.1274_3.peg. Rhea 10167; KEGG R00658; MetaNetX MNXR97932.
- ADP + H+ + Phosphoenolpyruvate => ATP + Pyruvate in the cytosol. Pyruvate Kinase (EC 2.7.1.40), encoded by 979209.3.480_36.peg. Rhea 18160; KEGG R00200; MetaNetX MNXR103371.
- L-lactate + NAD+ <=> H+ + NADH + Pyruvate in the cytosol. L-Lactate Dehydrogenase (EC 1.1.1.27), encoded by (HMPREF9985_RS02255 or EQW00_RS01975) or (EQW00_RS01975 or HMPREF9985_RS02255). Rhea 23447; KEGG R00703; MetaNetX MNXR101040.
- ATP + phosphate + Pyruvate => AMP + H+ + Phosphoenolpyruvate + Diphosphate in the cytosol. Pyruvate,phosphate dikinase. (EC 2.7.9.1), encoded by HMPREF9985_RS02190 or ppdK. MetaNetX MNXR4389.
- ATP + D-Fructose 1-phosphate => ADP + D-Fructose 1,6-bisphosphate + H+ in the cytosol. fructose-1-phosphate kinase (EC 2.7.1.56), encoded by (HMPREF9985_RS04975 or pfkB) and (HMPREF9985_RS03920 or WP_002489009.1). MetaNetX MNXR2301.
- D-Fructose 1,6-bisphosphate <=> Dihydroxyacetone phosphate + Glyceraldehyde 3-phosphate in the cytosol. Fructose-Bisphosphate Aldolase (EC 4.1.2.13), encoded by 979209.3.1922_4.peg or 979209.3.320_5.peg. Rhea 14732; KEGG R01068; MetaNetX MNXR99459.
- Dihydroxyacetone phosphate <=> Glyceraldehyde 3-phosphate in the cytosol. Triose-Phosphate Isomerase (EC 5.3.1.1), encoded by 979209.3.1276_45.peg. KEGG R01015; MetaNetX MNXR104918.
- Glyceraldehyde 3-phosphate + NAD+ + phosphate <=> 3-Phospho-D-glyceroyl phosphate + H+ + NADH in the cytosol. Glyceraldehyde-3-Phosphate Dehydrogenase (EC 1.2.1.12, 1.2.1.59), encoded by 979209.3.1278_11.peg. Rhea 10303; KEGG R01061; MetaNetX MNXR100040.
- 3-Phospho-D-glyceroyl phosphate + H2O => 3-Phospho-D-glycerate + H+ + phosphate in the cytosol. Acylphosphatase (EC 3.6.1.7), encoded by HMPREF9985_RS07875. KEGG R01515; MetaNetX MNXR95410.
- 3-Phospho-D-glycerate + ATP <=> 3-Phospho-D-glyceroyl phosphate + ADP in the cytosol. Phosphoglycerate Kinase (EC 2.7.2.3), encoded by 979209.3.1277_30.peg. Rhea 14804; KEGG R01512; MetaNetX MNXR102538.
- 3-Phospho-D-glyceroyl phosphate <=> 2,3-bisphosphonato-D-glycerate(5-) + H+ in the cytosol. Diphosphoglyceromutase (EC 5.4.2.4), encoded by HMPREF9985_RS02730. MetaNetX MNXR97765.
- Glyceraldehyde 3-phosphate + NADP+ + phosphate <=> 3-Phospho-D-glyceroyl phosphate + H+ + NADPH in the cytosol. D-Glyceraldehyde-3-phosphate:NADP+ oxidoreductase(phosphorylating) (EC 1.2.1.13, 1.2.1.59), encoded by 979209.3.183_12.peg. MetaNetX MNXR50925.
- D-Glycerate 2-phosphate <=> 3-Phospho-D-glycerate in the cytosol. Phosphoglycerate Mutase (EC 5.4.2.1, 5.4.2.11, 5.4.2.12), encoded by 979209.3.1275_34.peg or 979209.3.1772_33.peg. Rhea 15904; KEGG R01518; MetaNetX MNXR102547.
- D-Fructose 1,6-bisphosphate + H2O => D-Fructose 6-phosphate + phosphate in the cytosol. Fructose-Bisphosphatase (EC 3.1.3.11), encoded by 979209.3.1839_9.peg. MetaNetX MNXR99465.
- beta-D-glucose 6-phosphate <=> D-Fructose 6-phosphate in the cytosol. beta-D-Glucose 6-phosphate ketol-isomerase (EC 5.3.1.9), encoded by HMPREF9985_RS05850 or EQW00_RS09345. MetaNetX MNXR82946.
- ATP + D-Fructose 6-phosphate => ADP + D-Fructose 1,6-bisphosphate + H+ in the cytosol. Phosphofructokinase (EC 2.7.1.11), encoded by 979209.3.479_22.peg. MetaNetX MNXR102507.
- D-Glucose 6-phosphate <=> D-Fructose 6-phosphate in the cytosol. Glucose-6-Phosphate Isomerase (EC 5.3.1.9), encoded by 979209.3.1178_27.peg. MetaNetX MNXR102535.
- beta D-glucose <=> D-glucose in the cytosol. aldose 1-epimerase (glucose), reversible (EC 5.1.3.3), encoded by HMPREF9985_RS03290. MetaNetX MNXR93728.
- ATP + D-glucose => ADP + D-Glucose 6-phosphate + H+ in the cytosol. Hexokinase (D-Glucose:ATP) (EC 2.7.1.1, 2.7.1.2), encoded by EQW00_RS06515 or HMPREF9985_RS08545. Rhea 17828; KEGG R00299; MetaNetX MNXR100612.
- D-Glucose 6-phosphate <=> beta-D-glucose 6-phosphate in the cytosol. alpha-D-Glucose 6-phosphate ketol-isomerase (EC 5.3.1.9), encoded by EQW00_RS09345 or HMPREF9985_RS05850. MetaNetX MNXR69084.
- D-Glucose 1-phosphate <=> D-Glucose 6-phosphate in the cytosol. Phosphoglucomutase (EC 5.4.2.2, 5.4.2.5, 5.4.2.8), encoded by WP_002456673.1. KEGG R08639; MetaNetX MNXR102548.
- ATP + beta D-glucose => ADP + beta-D-glucose 6-phosphate + H+ in the cytosol. ATPD-glucose 6-phosphotransferase (EC 2.7.1.1), encoded by EQW00_RS06515 or HMPREF9985_RS08545. MetaNetX MNXR5673.
- 3-Phospho-D-erythronate <=> H2O + Phosphoenol-4-deoxy-3-tetrulosonate in the cytosol. 3-Phospho-D-erythronate hydro-lyase, encoded by menC or HMPREF9985_RS09630.
- ATP + D-Tagatose 6-phosphate => ADP + H+ + D-Tagatose 1,6-biphosphate in the cytosol. Phosphofructokinase (EC 2.7.1.11), encoded by ((pfkB or HMPREF9985_RS04975) and (HMPREF9985_RS03920 or WP_002489009.1)) or HMPREF9985_RS09220 or (HMPREF9985_RS04310 or HMPREF9985_RS04315 or WP_002469116.1). MetaNetX MNXR4173.

Genes: HMPREF9985_RS07875, HMPREF9985_RS05125, WP_001832329.1, HMPREF9985_RS04540, WP_002498979.1, EQW00_RS04705, WP_002470182.1, HMPREF9985_RS10180, WP_002456688.1, HMPREF9985_RS10850, HMPREF9985_RS02730, 979209.3.1274_3.peg, 979209.3.1922_4.peg, 979209.3.320_5.peg, 979209.3.1839_9.peg, HMPREF9985_RS04975, pfkB, HMPREF9985_RS03920, WP_002489009.1, EQW00_RS09345, HMPREF9985_RS05850, HMPREF9985_RS03290, 979209.3.1278_11.peg, 979209.3.183_12.peg, EQW00_RS06515, HMPREF9985_RS08545, HMPREF9985_RS02255, EQW00_RS01975, HMPREF9985_RS06460, HMPREF9985_RS01575, HMPREF9985_RS08390, WP_002470581.1, HMPREF9985_RS06465, HMPREF9985_RS01560, HMPREF9985_RS04490, menC, HMPREF9985_RS09630, 979209.3.479_22.peg, HMPREF9985_RS09220, HMPREF9985_RS04310, HMPREF9985_RS04315, WP_002469116.1, 979209.3.1178_27.peg, 979209.3.1277_30.peg, 979209.3.1275_34.peg, 979209.3.1772_33.peg, WP_002456673.1, HMPREF9985_RS02190, ppdK, 979209.3.480_36.peg, HMPREF9985_RS01900, EQW00_RS01655, 979209.3.1276_45.peg

Subsystem: Glycolysis/gluconeogenesis